Organism: Brassica rapa
Source: MapMan bin assignment (PLAZA 5.0)

Genes assigned to this bin (2):
- BraA06t26357Z
- BraA09t36350Z

MapMan bin: Cytoskeleton organisation > actin and tubulin folding > Prefoldin co-chaperone complex > component PFD5
Identifier: 20.3.2.5
Parent bin: Cytoskeleton organisation > actin and tubulin folding > Prefoldin co-chaperone complex
